Organism: Lotus japonicus
Source: MapMan bin assignment (PLAZA 5.0)

Heavy metal (6):
Lj1g0027614, Lj3g0006632, Lj5g0017019, Lj3g0026575, Lj3g0014029, Lj3g0021630

Arsenic (18):
Lj1g0000941 Lj1g0006145 Lj1g0007094 Lj1g0011215 Lj1g0019165 Lj1g0024896 Lj2g0010022 Lj2g0011509 Lj3g0004265 Lj4g0016005 Lj4g0016549 Lj4g0020054 Lj5g0019036 Lj5g0023534 Lj5g0025772 Lj6g0006627 Lj6g0007343 Lj6g0026119

MapMan bin: External stimuli response > toxic compounds
Identifier: 26.7
Parent bin: External stimuli response
Child terms with annotated genes: External stimuli response > toxic compounds > heavy metal (6); External stimuli response > toxic compounds > arsenic (18)
